L-cysteine biosynthesis III (from L-homocysteine)

Organism: Bifidobacterium breve 689b
Source: Bifidobacterium_breve_689b_PGDB PathoLogic 1.0 (computationally predicted pathway/genome database)

Identifier: HOMOCYSDEGR-PWY
Synonyms: L-homocysteine degradation
Pathway class: L-cysteine Biosynthesis; L-homocysteine Degradation
Linked pathways: L-serine -> L-serine biosynthesis I
Evidence: computational

Reactions in order:
1. L-serine + L-homocysteine <=> L-cystathionine + H2O (EC 4.2.1.22; CYSTATHIONINE-BETA-SYNTHASE-RXN)
   enzyme: Putative cystathionine beta-synthase, encoded by cbs (KFKCNJGC_00524)
2. L-cystathionine + H2O => L-cysteine + 2-oxobutanoate + ammonium (EC 4.4.1.1; RXN-15130)
   no enzyme is linked to this step in the database

Genes (1): cbs
